Alanine and aspartate metabolism in Nocardioides massiliensis GD13
Subsystem of AGORA2 Nocardioides massiliensis GD13, a genome-scale metabolic model of Nocardioides massiliensis GD13, version 2.01. It holds 7 reactions and 9 genes.
Reactions are grouped by the subsystem they have in other AGORA2 strains.

reaction | equation | compartment | EC | gene rule | PMID
ALAD_R: Alanine dehydrogenase (EC 1.4.1.1) | L-alanine + Water + Nicotinamide adenine dinucleotide <-> proton + Nicotinamide adenine dinucleotide - reduced + Ammonium + Pyruvate | cytoplasm | 1.4.1.1 | Nocardioides_massiliensis_GD13.RAST.CDS.1289 or Nocardioides_massiliensis_GD13.RAST.CDS.543 | -
ALAR: Alanine Racemase | L-alanine <-> D-alanine | cytoplasm | 5.1.1.1 | Nocardioides_massiliensis_GD13.RAST.CDS.1888 | -
ALAALA: D-alanine--D-alanine ligase (EC 6.3.2.4) | 2 D-alanine + ATP -> ADP + D-Alanyl-D-alanine + proton + hydrogenphosphate | cytoplasm | 6.3.2.4 | - | -
DAAD: D-Amino acid dehydrogenase | D-alanine + Flavin adenine dinucleotide oxidized + Water -> Flavin adenine dinucleotide reduced + Ammonium + Pyruvate | cytoplasm | 1.4.99.1 | Nocardioides_massiliensis_GD13.RAST.CDS.3823 or Nocardioides_massiliensis_GD13.RAST.CDS.3989 | -
ARGSS: Argininosuccinate Synthase | L-aspartate + ATP + L-citrulline -> AMP + N(omega)-(L-Arginino)succinate + proton + Diphosphate | cytoplasm | 6.3.4.5 | Nocardioides_massiliensis_GD13.RAST.CDS.2244 | -
ARGSL: Argininosuccinate Lyase | N(omega)-(L-Arginino)succinate <-> L-arginine + Fumarate | cytoplasm | 4.3.2.1 | Nocardioides_massiliensis_GD13.RAST.CDS.2243 or Nocardioides_massiliensis_GD13.RAST.CDS.3061 | -
ASPTA: Aspartate Transaminase | 2-Oxoglutarate + L-aspartate <-> L-glutamate + Oxaloacetate | cytoplasm | 2.6.1.1 | Nocardioides_massiliensis_GD13.RAST.CDS.3705 | -